STK11: predicted functional interactions
Reactome functional interaction network. Organism: Homo sapiens.

STK11 has a predicted functional interaction (classifier score) with AKT1 (0.89), AURKA (0.89), CCNE1 (0.88), CDK4 (0.88), CDKN1A (0.89), CSNK1G2 (0.93), EPHA2 (0.88), GSK3B (0.89), HRAS (0.88), LATS2 (0.91), MAP2K1 (0.89), MAP3K5 (0.88), MAPK14 (0.88), MAPK3 (0.89), PDGFRA (0.88), RPS6KB1 (0.89), SNRK (0.93).